EMBL GEMs Lentzea kentuckyensis NRRL B 24416: Aromatic Compounds Degradation, B Ketoadipate pathway
Organism: Lentzea kentuckyensis NRRL B 24416
8 reactions and 10 genes.
The model file names no subsystems; reactions are grouped by the subsystem or pathway that their identifiers have in BiGG, VMH, KEGG or MetaCyc, so a group may be only a fragment of its pathway.

1. 4 hydroxybenzoate NADPHoxygen oxidoreductase  3 hydroxylating (4HBHYOX), EC 1.14.13.33
   4-Hydroxybenzoate + H+ + Nicotinamide adenine dinucleotide phosphate - reduced + O2 => H2O + Nicotinamide adenine dinucleotide phosphate + 3,4-Dihydroxybenzoate  (cytosol)
   Genes: WP_086666033.1

2. Protocatechuate 3 4 dioxygenase (PCADYOX), EC 1.13.11.3
   O2 + 3,4-Dihydroxybenzoate => 2 H+ + Cis,cis-Butadiene-1,2,4-tricarboxylate  (cytosol)
   Genes: WP_086666030.1 and WP_086666031.1

3. MUCCY kt (MUCCY_kt), EC 5.5.1.2
   H+ + Cis,cis-Butadiene-1,2,4-tricarboxylate => 4-Carboxymuconolactone  (cytosol)
   Genes: WP_086666080.1

4. 4CMLCL kt (4CMLCL_kt), EC 4.1.1.44
   H+ + 4-Carboxymuconolactone => CO2 + 5-Oxo-4,5-dihydrofuran-2-acetate  (cytosol)
   Genes: WP_086666081.1

5. 3-oxoadipate enol-lactone hydrolase (OXOAEL), EC 3.1.1.24
   H2O + 5-Oxo-4,5-dihydrofuran-2-acetate => H+ + 3-Oxoadipate  (cytosol)
   Genes: WP_086668759.1

6. Dehydroshikimate dehydratase (DHSKDH), EC 4.2.1.118
   3-Dehydroshikimate => H2O + 3,4-Dihydroxybenzoate  (cytosol)
   Genes: WP_086661879.1

7. VanillinNAD oxidoreductase (VNDH), EC 1.2.1.67
   H2O + Nicotinamide adenine dinucleotide + Vanillin => 2 H+ + Nicotinamide adenine dinucleotide - reduced + Vanillate  (cytosol)
   Genes: WP_086664125.1

8. Vanillateoxygen oxidoreductase  demethylating (VNTDM), EC 1.14.13.82
   H+ + Nicotinamide adenine dinucleotide - reduced + O2 + Vanillate => Formaldehyde + H2O + Nicotinamide adenine dinucleotide + 3,4-Dihydroxybenzoate  (cytosol)
   Genes: WP_086664071.1 and WP_086664073.1